Fatty acid biosynthesis in Streptomonospora salina

Class: Lipid metabolism. Proteins placed by automatic annotation (unreviewed entries).

Member: beta-ketoacyl-[acyl-carrier-protein] synthase III (EC 2.3.1.180). Genes: fabH (HNR25_004585, A0A841EER1)
  malonyl-[ACP] + acetyl-CoA + H(+) = 3-oxobutanoyl-[ACP] + CO2 + CoA [RHEA:12080]
Member: 3-oxoacyl-[acyl-carrier-protein] reductase (EC 1.1.1.100). Genes: HNR25_004980 (A0A841EP05)
  a (3R)-hydroxyacyl-[ACP] + NADP(+) = a 3-oxoacyl-[ACP] + NADPH + H(+) [RHEA:17397]
Member: beta-ketoacyl-[acyl-carrier-protein] synthase I (EC 2.3.1.41); beta-ketoacyl-[acyl-carrier-protein] synthase II (EC 2.3.1.179). Genes: HNR25_004583 (A0A841ECK1)
  a fatty acyl-[ACP] + malonyl-[ACP] + H(+) = a 3-oxoacyl-[ACP] + holo-[ACP] + CO2 [RHEA:22836]
  (9Z)-hexadecenoyl-[ACP] + malonyl-[ACP] + H(+) = 3-oxo-(11Z)-octadecenoyl-[ACP] + holo-[ACP] + CO2 [RHEA:55040]
Other members. Genes: acpP (HNR25_004584, A0A841EIG2)
